L-kynurenine degradation in Sapayoa aenigma

Class: Amino-acid degradation. Proteins placed by automatic annotation (unreviewed entries).

Sub-pathway: kynurenate from L-kynurenine
Step 1 of 2: kynurenine--oxoglutarate transaminase (EC 2.6.1.7); cysteine-S-conjugate beta-lyase (EC 4.4.1.13); kynurenine--glyoxylate transaminase (EC 2.6.1.63). Genes: Kyat3 (SAPAEN_R14238, A0A7K7T4F6)
  L-kynurenine + 2-oxoglutarate = kynurenate + L-glutamate + H2O [RHEA:65560]
  an S-substituted L-cysteine + H2O = a thiol + pyruvate + NH4(+) [RHEA:18121]
  L-kynurenine + glyoxylate = kynurenate + glycine + H2O [RHEA:65896]
  3-hydroxy-L-kynurenine + glyoxylate = xanthurenate + glycine + H2O [RHEA:65900]
